23S rRNA modification in Methylocella silvestris BL2

Genome GCF_000021745.1 (Alphaproteobacteria); 5 of 12 orthologous groups present.

- RlmE, 23S rRNA U2552 (ribose-2'-O)-methylase RlmE/FtsJ (COG0293; EC 2.1.1.166): MSIL_RS06805 (WP_012590365.1, 237 aa)
  uridine(2552) in 23S rRNA + S-adenosyl-L-methionine = 2'-O-methyluridine(2552) in 23S rRNA + S-adenosyl-L-homocysteine + H(+)
- RlmH, 23S rRNA pseudoU1915 N3-methylase RlmH (COG1576; EC 2.1.1.177): MSIL_RS03300 (WP_012589689.1, 160 aa)
  pseudouridine(1915) in 23S rRNA + S-adenosyl-L-methionine = N(3)-methylpseudouridine(1915) in 23S rRNA + S-adenosyl-L-homocysteine + H(+)
- RlmJ, 23S rRNA A2030 N6-methylase RlmJ (COG2961; EC 2.1.1.266): MSIL_RS08110 (WP_012590611.1, 285 aa)
  adenosine(2030) in 23S rRNA + S-adenosyl-L-methionine = N(6)-methyladenosine(2030) in 23S rRNA + S-adenosyl-L-homocysteine + H(+)
- RlmN, 23S rRNA A2503 and tRNA A37 adenine C2-methylase RlmN (COG0820; EC 2.1.1.192): MSIL_RS15105 (WP_012591946.1, 399 aa)
  (1) adenosine(2503) in 23S rRNA + 2 reduced [2Fe-2S]-[ferredoxin] + 2 S-adenosyl-L-methionine = 2-methyladenosine(2503) in 23S rRNA + 5'-deoxyadenosine + L-methionine + 2 oxidized [2Fe-2S]-[ferredoxin] + S-adenosyl-L-homocysteine. (2) adenosine(37) in tRNA + 2 reduced [2Fe-2S]-[ferredoxin] + 2 S-adenosyl-L-methionine = 2-methyladenosine(37) in tRNA + 5'-deoxyadenosine + L-methionine + 2 oxidized [2Fe-2S]-[ferredoxin] + S-adenosyl-L-homocysteine
- RluA, 23S rRNA- or tRNA-specific pseudouridine synthase RluA (COG0564; EC 5.4.99.28;EC 5.4.99.29): MSIL_RS00465 (WP_012589142.1, 349 aa), MSIL_RS01595 (WP_083772282.1, 211 aa), MSIL_RS11795 (WP_012591308.1, 342 aa)
  uridine(32) in tRNA = pseudouridine(32) in tRNA; uridine(746) in 23S rRNA = pseudouridine(746) in 23S rRNA
Not found in this genome: RlmF (COG3129), RlmK (COG1092), RlmL (COG0116), RlmM (COG2933), RlhA (COG0826), MrnC (COG1939), YhaM (COG3481)
